Hexose metabolism in Flagellimonas pacifica

Class: Carbohydrate metabolism. Proteins placed by automatic annotation (unreviewed entries).

Member: aldose 1-epimerase (EC 5.1.3.3). Genes: SAMN06265377_2981 (A0A285MVC5), SAMN06265377_3591 (A0A285MXD1)
  alpha-D-glucose = beta-D-glucose [RHEA:10264]
